Fatty acid synthesis in Kibdelosporangium aridum DSM 43828
Subsystem of EMBL GEMs Kibdelosporangium aridum DSM 43828, a genome-scale metabolic model of Kibdelosporangium aridum DSM 43828. It holds 3 reactions and 2 genes.
The model file names no subsystems; reactions are grouped by the subsystem or pathway that their identifiers have in BiGG, VMH, KEGG or MetaCyc, so a group may be only a fragment of its pathway.

- Acetyl-CoA + 23 H+ + 8 Malonyl-CoA + 16 NADPH => 8 CO2 + 9 CoA + 7 H2O + 16 NADP+ + Octadecanoate (n-C18:0) in the cytosol. B-ketoacyl synthetase (octadecanoate) (EC 2.3.1.41), encoded by WP_084425505.1 and WP_084433242.1.
- Acetyl-CoA + 22 H+ + 8 Malonyl-CoA + 15 NADPH => 8 CO2 + 9 CoA + 7 H2O + 15 NADP+ + Octadecenoate (n-C18:1) in the cytosol. B-ketoacyl synthetase (n-C18:1), encoded by WP_084425505.1 and WP_084433242.1.
- Acetyl-CoA + 19 H+ + 7 Malonyl-CoA + 13 NADPH => 7 CO2 + 8 CoA + 6 H2O + Hexadecenoate (n-C16:1) + 13 NADP+ in the cytosol. B-ketoacyl synthetase (n-C16:1), encoded by WP_084425505.1 and WP_084433242.1.